MapMan bin: Solute transport > carrier-mediated transport > MFS superfamily > OCT family
Species: Citrus clementina
Database: MapMan bin assignment (PLAZA 5.0)
Identifier: 24.2.2.3
Parent bin: Solute transport > carrier-mediated transport > MFS superfamily
Child terms with annotated genes: Solute transport > carrier-mediated transport > MFS superfamily > OCT family > nicotinate transporter (NiaP) (7); Solute transport > carrier-mediated transport > MFS superfamily > OCT family > organic cation transporter (OCT) (5)

Solute transport > carrier-mediated transport > MFS superfamily > OCT family > nicotinate transporter (NiaP) (7):
LOC18034813, LOC18055864, LOC18055865, LOC18055866, LOC18055867, LOC18055868, LOC18055869

Solute transport > carrier-mediated transport > MFS superfamily > OCT family > organic cation transporter (OCT) (5):
- LOC18031904 (organic cation/carnitine transporter 3)
- LOC112098465 (organic cation/carnitine transporter 2-like)
- LOC18055869 (organic cation/carnitine transporter 7)
- LOC18054579 (organic cation/carnitine transporter 4)
- LOC18045897 (organic cation/carnitine transporter 1)
